Coenzyme metabolism > coenzyme A biosynthesis > dephospho-coenzyme A kinase
Anthoceros agrestis, MapMan bin assignment (PLAZA 5.0)

Identifier: 7.4.6
Parent bin: Coenzyme metabolism > coenzyme A biosynthesis

Genes assigned to this bin (1):
- AagrBONN_evm.TU.Sc2ySwM_228.2237
